Pyrimidine salvage in Sarcina JB2

Genome GCF_015708635.1 (Clostridia); 6 of 11 orthologous groups present.

- Cdd, Cytidine deaminase (COG0295; EC 3.5.4.5): HH195_RS08190 (WP_195925501.1, 132 aa)
  (1) cytidine + H2O + H(+) = uridine + NH4(+). (2) 2'-deoxycytidine + H2O + H(+) = 2'-deoxyuridine + NH4(+)
- Upp, Uracil phosphoribosyltransferase (COG0035; EC 2.4.2.9): HH195_RS08910 (WP_196370886.1, 209 aa)
  UMP + diphosphate = 5-phospho-alpha-D-ribose 1-diphosphate + uracil
- PyrR, Uracil phosphoribosyltransferase (COG2065; EC 2.4.2.9): HH195_RS07455 (WP_055257292.1, 178 aa)
  UMP + diphosphate = 5-phospho-alpha-D-ribose 1-diphosphate + uracil
- Udk, Uridine kinase (COG0572; EC 2.7.1.48): HH195_RS02600 (WP_055258413.1, 553 aa), HH195_RS07135 (WP_196370458.1, 213 aa)
  (1) uridine + ATP = UMP + ADP + H(+). (2) cytidine + ATP = CMP + ADP + H(+)
- Tdk, Thymidine kinase (COG1435; EC 2.7.1.21): HH195_RS08935 (WP_055259570.1, 195 aa)
  thymidine + ATP = dTMP + ADP + H(+)
- Udp, Uridine phosphorylase (COG2820; EC 2.4.2.3): HH195_RS03230 (WP_196371552.1, 259 aa)
  uridine + phosphate = alpha-D-ribose 1-phosphate + uracil
Not found in this genome: SsnA (COG0402), DeoA (COG0213), NrdB (COG0208), NrdA (COG0209), URH1 (COG1957)
